CTP biosynthesis via de novo pathway in Flammeovirga pacifica

Class: Pyrimidine metabolism. Proteins placed by automatic annotation (unreviewed entries).

Sub-pathway: UDP from UMP (UMPK route)
Step 1 of 1: UMP kinase (EC 2.7.4.22). Genes: pyrH (NH26_08925, A0A1S1YZN1)
  UMP + ATP = UDP + ADP [RHEA:24400]

Sub-pathway: CTP from UDP
Step 2 of 2: CTP synthase (glutamine hydrolyzing) (EC 6.3.4.2). Genes: pyrG (NH26_05715, A0A1S1YXZ6)
  UTP + L-glutamine + ATP + H2O = CTP + L-glutamate + ADP + phosphate + 2 H(+) [RHEA:26426]
  UTP + NH4(+) + ATP = CTP + ADP + phosphate + 2 H(+) [RHEA:16597]
  L-glutamine + H2O = L-glutamate + NH4(+) [RHEA:15889]
